progesterone biosynthesis

Organism: Homo sapiens
Source: HumanCyc (gene list; steps from MetaCyc)
The source copy stores no step order; order and directions below are inferred from shared metabolites.

Identifier: PWY-7299
Pathway class: Hormone, Neurotransmitter, and Signaling Molecule Biosynthesis
Part of: superpathway of steroid hormone biosynthesis
Expected taxonomic range: Metazoa

Steps:
1. pregnenolone + NAD+ <=> pregn-5-ene-3,20-dione + NADH + H+ (EC 1.1.1.145; RXN66-353)
   enzyme: pregnenolone 3-dehydrogenase, encoded by HSD3B2; located in membrane, endoplasmic reticulum, mitochondrion
   enzyme: pregnenolone 3-dehydrogenase, encoded by HSD3B1; located in endoplasmic reticulum, membrane, mitochondrion
2. pregn-5-ene-3,20-dione <=> progesterone (EC 5.3.3.1; RXN66-354)
   enzyme: progesterone isomerase, encoded by HSD3B2; located in membrane, endoplasmic reticulum, mitochondrion
   enzyme: progesterone isomerase, encoded by HSD3B1; located in endoplasmic reticulum, membrane, mitochondrion

Genes (2): HSD3B2, HSD3B1
